Gut microbiome atlas model msp_0049: Glyoxylate and dicarboxylate metabolism
Organism: unclassified Lachnoclostridium (metagenomic species pangenome msp_0049)
16 reactions.
The model file names no subsystems; reactions are grouped by the subsystem or pathway that their identifiers have in BiGG, VMH, KEGG or MetaCyc, so a group may be only a fragment of its pathway.

1. 4-Hydroxy-2-oxoglutarate glyoxylate-lyase (rxn00328), EC 4.1.3.16, 4.1.1.3, 4.1.2.14
   4-Hydroxy-2-oxoglutarate => Pyruvate + Glyoxalate  (cytosol)

2. Glycolate:NAD+ oxidoreductase (rxn00512), EC 1.1.1.26, 1.1.1.29
   NADH + Glyoxalate + H+ => NAD + Glycolate  (cytosol)

3. (S)-2-Hydroxy-acid:oxygen 2-oxidoreductase (rxn00333), EC 1.1.3.15
   O2 + Glycolate => H2O2 + Glyoxalate  (cytosol)

4. Formate:NAD+ oxidoreductase (rxn00371), EC 1.2.1.2
   NAD + Formate => NADH + CO2  (cytosol)

5. glycine synthase (rxn00908), EC 2.1.2.10
   NAD + Glycine + Tetrahydrofolate <=> NADH + CO2 + NH3 + 5-10-Methylenetetrahydrofolate  (cytosol)

6. 2-Phosphoglycolate phosphohydrolase (rxn00980), EC 3.1.3.18
   H2O + 2-Phosphoglycolate => Phosphate + H+ + Glycolate  (cytosol)

7. Hydroxypyruvate ketol-isomerase (rxn01015), EC 5.3.1.22
   Hydroxypyruvate <=> Tartronate semialdehyde  (cytosol)

8. (R)-Glycerate:NAD+ oxidoreductase (rxn01280), EC 1.1.1.60
   NADH + H+ + Tartronate semialdehyde => NAD + Glycerate  (cytosol)

9. (R)-Glycerate:NADP+ oxidoreductase (rxn01281), EC 1.1.1.60
   NADPH + H+ + Tartronate semialdehyde => NADP + Glycerate  (cytosol)

10. Glycol:NAD+ oxidoreductase (rxn01305), EC 1.1.1.77
   NAD + 1,2-Ethanediol <=> NADH + H+ + Glycolaldehyde  (cytosol)

11. glycolaldehyde:NAD+ oxidoreductase (rxn00979), EC 1.2.1.21
   H2O + NAD + Glycolaldehyde => NADH + 2 H+ + Glycolate  (cytosol)

12. meso-Tartaric acid:NAD+ oxidoreductase (rxn01847), EC 1.1.1.93
   NADH + H+ + Oxaloglycolate => NAD + meso-Tartrate  (cytosol)

13. (3R)-3-Hydroxybutanoyl-CoA hydro-lyase (rxn02168), EC 4.2.1.55
   (R)-3-Hydroxybutanoyl-CoA <=> H2O + Crotonyl-CoA  (cytosol)

14. tartrate dehydrogenase (rxn04143), EC 1.1.1.93
   NADH + H+ + Oxaloglycolate => NAD + Tartrate  (cytosol)

15. (R,R)-Tartrate hydro-lyase (rxn00245), EC 4.2.1.32, 4.2.1.81
   Tartrate => H2O + Oxaloacetate  (cytosol)

16. L-Glutamate:ferredoxin oxidoreductase (transaminating) (rxn12822), EC 1.4.7.1
   2-Oxoglutarate + L-Glutamine + 2 H+ + 2 Reducedferredoxin => 2 L-Glutamate + 2 Oxidizedferredoxin  (cytosol)